Organism: Leersia perrieri
Source: PlantRegMap
Method: promoter scan with the factor's binding motif, no further support

Genes with the motif in their promoter (203):
EPlLPEG00000000191, EPlLPEG00000000265, EPlLPEG00000001103, EPlLPEG00000001466, EPlLPEG00000001720, EPlLPEG00000001909, EPlLPEG00000001974, EPlLPEG00000001986, LPERR01G03510, LPERR01G04150, LPERR01G08460, LPERR01G09630, LPERR01G10220, LPERR01G11030, LPERR01G11040, LPERR01G14120, LPERR01G14130, LPERR01G14150, LPERR01G15140, LPERR01G15200, LPERR01G15930, LPERR01G17910, LPERR01G18990, LPERR01G19990, LPERR01G20140,
LPERR01G20160, LPERR01G20940, LPERR01G22540, LPERR01G22880, LPERR01G23890, LPERR01G34630, LPERR01G37400, LPERR01G39670, LPERR01G40140, LPERR02G00310, LPERR02G00470, LPERR02G01200, LPERR02G03180, LPERR02G03240, LPERR02G05030, LPERR02G07360, LPERR02G11310, LPERR02G11680, LPERR02G11770, LPERR02G12640, LPERR02G14040, LPERR02G14400, LPERR02G16340, LPERR02G17730, LPERR02G18260,
LPERR02G19830, LPERR02G20340, LPERR02G26980, LPERR02G27290, LPERR02G27400, LPERR02G27410, LPERR02G28650, LPERR02G29380, LPERR02G30220, LPERR02G31190, LPERR02G31720, LPERR02G31790, LPERR03G00400, LPERR03G02360, LPERR03G02410, LPERR03G06070, LPERR03G09110, LPERR03G10180, LPERR03G11730, LPERR03G13570, LPERR03G13580, LPERR03G14240, LPERR03G15390, LPERR03G15680, LPERR03G16140,
LPERR03G19550, LPERR03G21300, LPERR03G23030, LPERR03G29920, LPERR03G33230, LPERR03G34540, LPERR04G00360, LPERR04G00820, LPERR04G00870, LPERR04G00920, LPERR04G01280, LPERR04G01290, LPERR04G02360, LPERR04G02390, LPERR04G05390, LPERR04G06740, LPERR04G07040, LPERR04G12280, LPERR04G12770, LPERR04G20380, LPERR04G24010, LPERR04G25520, LPERR05G00320, LPERR05G00570, LPERR05G05410,
LPERR05G08450, LPERR05G09190, LPERR05G09590, LPERR05G09730, LPERR05G10790, LPERR05G14370, LPERR05G15240, LPERR05G15390, LPERR05G17650, LPERR05G18310, LPERR05G18670, LPERR05G19980, LPERR05G22110, LPERR05G22420, LPERR06G00280, LPERR06G00610, LPERR06G01130, LPERR06G01200, LPERR06G03580, LPERR06G05230, LPERR06G08800, LPERR06G09790, LPERR06G12770, LPERR06G14840, LPERR06G18990,
LPERR06G19030, LPERR06G19470, LPERR06G19870, LPERR06G20990, LPERR06G21000, LPERR07G01200, LPERR07G01330, LPERR07G02150, LPERR07G04700, LPERR07G06630, LPERR07G06660, LPERR07G08000, LPERR07G08010, LPERR07G08180, LPERR07G08490, LPERR07G09430, LPERR07G12540, LPERR07G12910, LPERR07G13980, LPERR07G14910, LPERR07G16210, LPERR07G18200, LPERR07G18720, LPERR07G24200, LPERR08G00730,
LPERR08G02770, LPERR08G05110, LPERR08G05570, LPERR08G05900, LPERR08G10440, LPERR08G10520, LPERR08G12460, LPERR08G15150, LPERR08G18880, LPERR09G02050, LPERR09G04060, LPERR09G04330, LPERR09G06340, LPERR09G08110, LPERR09G09300, LPERR09G09350, LPERR09G09450, LPERR09G12060, LPERR09G12890, LPERR09G13950, LPERR09G14670, LPERR09G15350, LPERR10G04160, LPERR10G04480, LPERR10G04600,
LPERR10G06300, LPERR10G07870, LPERR10G09030, LPERR10G09880, LPERR10G10520, LPERR10G11450, LPERR10G14940, LPERR10G15060, LPERR11G04790, LPERR11G04800, LPERR11G08880, LPERR11G10100, LPERR11G16790, LPERR11G16910, LPERR11G17930, LPERR11G18050, LPERR11G18560, LPERR11G19270, LPERR11G20560, LPERR12G00560, LPERR12G00830, LPERR12G03380, LPERR12G08550, LPERR12G09610, LPERR12G10040,
LPERR12G11770, LPERR12G13200, LPERR12G14520

Regulon: LPERR09G11330 targets
